Organism: Aquiluna borgnonia. Proteins placed by automatic annotation (unreviewed entries).

Sub-pathway: D-alanine from L-alanine
Step 1 of 1: alanine racemase (EC 5.1.1.1). Genes: alr (HRU87_00920, A0A7D4PY61)
  L-alanine = D-alanine [RHEA:20249]

Pathway: D-alanine biosynthesis (amino-acid biosynthesis) in Aquiluna borgnonia.
